Cytosolic glycolysis

Organism: Citrus clementina
Source: Plant Reactome R-CCL-1119570; GO: glycolytic process (GO:0006096)

Inferred computationally, by protein orthology, from the curated rice pathway; names of forms and residue numbers follow that pathway's proteins.

Part of: Carbohydrate metabolism

Steps, following the curated links (steps without a link are placed after those that make their inputs):

1. Fructose 1,6-bisphosphate <=> dihydroxyacetone phosphate + glyceraldehyde 3-phosphate [cytosol]
Reaction: F1,6PP => DHAP + GA3P
Compartment: cytosol
Catalysed by: fructose-bisphosphate aldolase, fructose-bisphosphate aldolase activity (EC 4.1.2.13)
Where:
  F1,6PP = beta-D-fructofuranose 1,6-bisphosphate(4-)
  DHAP = glycerone phosphate(2-)
  GA3P = D-glyceraldehyde 3-phosphate(2-)
  fructose-bisphosphate aldolase = any of LOC18040008
Followed by: step 2
Leads on, in another pathway, to: Fructose-bisphosphatase (in Calvin cycle); D-glyceraldehyde 3-phosphate <=> dihydroxyacetone phosphate (in Calvin cycle)

2. D-glyceraldehyde 3-phosphate + NAD+ + orthophosphate <=> 1,3-bisphospho-D-glycerate + NADH + H+ [cytosol]
Reaction: GA3P + NAD+ + Pi => 1,3BPG + NADH + H+
Compartment: cytosol
Catalysed by: Homologues of glyceraldehyde-3-phosphate dehydrogenase (LOC_OS08G03290.1), glyceraldehyde-3-phosphate dehydrogenase (NAD+) (phosphorylating) activity (EC 1.2.1.12)
Where:
  1,3BPG = 3-phosphonato-D-glyceroyl phosphate(4-)
  Homologues of glyceraldehyde-3-phosphate dehydrogenase (LOC_OS08G03290.1) = any of LOC18049151, LOC18053583, LOC18044762
Followed by: step 3
Leads on, in another pathway, to: 1,3-bisphospho-D-glycerate + ADP <=> 3-phosphoglycerate + ATP (in Calvin cycle); Fructose 1,6-bisphosphate <=> dihydroxyacetone phosphate + glyceraldehyde 3-phosphate (in Calvin cycle)

3. 1,3-bisphospho-D-glycerate + ADP <=> 3-phosphoglycerate + ATP [cytosol]
Reaction: 1,3BPG + ADP => 3PG + ATP
Compartment: cytosol
Catalysed by: phosphoglycerate kinase, phosphoglycerate kinase activity (EC 2.7.2.3)
Where:
  3PG = 3-phosphonato-D-glycerate(3-)
  phosphoglycerate kinase = any of LOC18031254
Leads on, in another pathway, to: Glyceraldehyde-3-phosphate dehydrogenase (NAD(P)) (phosphorylating) (in Calvin cycle)

4. alpha-D-glucose 6-phosphate <=> fructose-6-phosphate [cytosol]
Reaction: G6P => Fru(6)P
Compartment: cytosol
Catalysed by: glucose 6-phosphate isomerases, glucose-6-phosphate isomerase activity (EC 5.3.1.9)
Where:
  G6P = alpha-D-glucose 6-phosphate(2-)
  Fru(6)P = beta-D-fructofuranose 6-phosphate(2-)
  glucose 6-phosphate isomerases = any of LOC18041337, LOC18041984
Follows, from another pathway: Phosphoglucomutase (in Starch biosynthesis)

Genes (7): LOC18031254, LOC18040008, LOC18041337, LOC18041984, LOC18044762, LOC18049151, LOC18053583